Pathway: Chagas disease - Leishmania orientalis
KEGG pathway loi05142
Organism: Leishmania orientalis (Eukaryotes > Protists > Euglenozoa > Kinetoplasts)
Genes are placed on KEGG's reference pathway by orthology. The organism may not use every step.
Class: Human Diseases > Infectious disease: parasitic

[Genes]
  LSCM4_04824 (92360739): phosphatidylinositol-4,5-bisphosphate 3-kinase catalytic subunit alpha/beta/delta [K00922; EC 2.7.1.153]
  LSCM4_06769 (92362616): oligopeptidase B [K01354; EC 3.4.21.83]
  LSCM4_06144 (92362003): serine/threonine-protein phosphatase 2A regulatory subunit A [K03456]
  LSCM4_01957 (92357930): mitogen-activated protein kinase 1/3 [K04371; EC 2.7.11.24]
  LSCM4_02214 (92358182): mitogen-activated protein kinase 1/3 [K04371; EC 2.7.11.24]
  LSCM4_02457 (92358420): mitogen-activated protein kinase 1/3 [K04371; EC 2.7.11.24]
  LSCM4_06523 (92362375): mitogen-activated protein kinase 1/3 [K04371; EC 2.7.11.24]
  LSCM4_04484 (92360402): serine/threonine-protein phosphatase 2A catalytic subunit [K04382; EC 3.1.3.16]
  LSCM4_07991 (92363801): serine/threonine-protein phosphatase 2A catalytic subunit [K04382; EC 3.1.3.16]
  LSCM4_03367 (92359311): calreticulin [K08057]
